Organism: Micromonospora lupini str. Lupac 08. Proteins placed by automatic annotation (unreviewed entries).

Sub-pathway: S-adenosyl-L-methionine from L-methionine
Step 1 of 1: methionine adenosyltransferase (EC 2.5.1.6). Genes: metK (MILUP08_42529, I0L1A8)
  L-methionine + ATP + H2O = S-adenosyl-L-methionine + phosphate + diphosphate [RHEA:21080]

Pathway: S-adenosyl-L-methionine biosynthesis (amino-acid biosynthesis) in Micromonospora lupini str. Lupac 08.
